Pathway: Pyrimidine metabolism - Strongylocentrotus purpuratus (purple sea urchin)
KEGG pathway spu00240
Organism: Strongylocentrotus purpuratus (purple sea urchin) (Eukaryotes > Animals > other Deuterostomes > Echinoderms)
Derived from the reference map by orthology, which does not show that the pathway is active here.
Class: Metabolism > Nucleotide metabolism

## Pyrimidine degradation, uracil => beta-alanine, thymine => 3-aminoisobutanoate (module M00046, complete in this genome)
(1) Uracil <=> 5,6-Dihydrouracil. 5,6-Dihydrouracil + NADP+ <=> Uracil + NADPH + H+ (R00978, EC 1.3.1.2). Catalysed by dihydropyrimidine dehydrogenase (NADP+): dpyd (575768).
(2) 5,6-Dihydrouracil <=> 3-Ureidopropionate. 5,6-Dihydrouracil + H2O <=> 3-Ureidopropionate (R02269, EC 3.5.2.2). Catalysed by dihydropyrimidinase: 115918887, 579662.
(3) 3-Ureidopropionate => beta-Alanine. 3-Ureidopropionate + H2O <=> beta-Alanine + CO2 + Ammonia (R00905, EC 3.5.1.6). Catalysed by beta-ureidopropionase: upb1 (585985).
(4) New starting compound: Thymine <=> (R)-5,6-Dihydrothymine. (R)-5,6-Dihydrothymine + NADP+ <=> Thymine + NADPH + H+ (R01415, EC 1.3.1.2). Catalysed by dihydropyrimidine dehydrogenase (NADP+): dpyd.
(5) (R)-5,6-Dihydrothymine <=> (R)-3-Ureidoisobutyrate. (R)-5,6-Dihydrothymine + H2O <=> (R)-3-Ureidoisobutyrate (R03055, EC 3.5.2.2). Catalysed by dihydropyrimidinase: 115918887, 579662.
(6) (R)-3-Ureidoisobutyrate => (R)-3-Amino-2-methylpropanoate. (R)-3-Ureidoisobutyrate + H2O <=> (R)-3-Amino-2-methylpropanoate + CO2 + Ammonia (R04666, EC 3.5.1.6). Catalysed by beta-ureidopropionase: upb1.

## Pyrimidine deoxyribonucleotide biosynthesis, UDP => dTTP (module M00938, complete in this genome)
(1) UDP => dUDP. dUDP + Thioredoxin disulfide + H2O <=> Thioredoxin + UDP (R02018, EC 1.17.4.1). Catalysed by ribonucleoside-diphosphate reductase subunit M1: rrm1 (581431); ribonucleoside-diphosphate reductase subunit M2: 577596, 594140.
(2) dUDP <=> dUTP. ATP + dUDP <=> ADP + dUTP (R02331, EC 2.7.4.6). Catalysed by nucleoside-diphosphate kinase: 105438171, nme6 (583346), nme7 (590350), 594617; adenylate/nucleoside-diphosphate kinase: ak9 (588475).
(3) dUTP => dUMP. dUTP + H2O <=> dUMP + Diphosphate (R02100, EC 3.6.1.23). Catalysed by dUTP diphosphatase: 115919171, 574856.
(4) dUMP => dTMP. dUMP + 5,10-Methylenetetrahydrofolate <=> Dihydrofolate + dTMP (R02101, EC 2.1.1.45). Catalysed by thymidylate synthase: tyms (593137).
(5) dTMP => dTDP. ATP + dTMP <=> ADP + dTDP (R02094, EC 2.7.4.9). Catalysed by dTMP kinase: dtymk (584731).
(6) dTDP <=> dTTP. ATP + dTDP <=> ADP + dTTP (R02093, EC 2.7.4.6). Catalysed by nucleoside-diphosphate kinase: 105438171, nme6, nme7, 594617; adenylate/nucleoside-diphosphate kinase: ak9.

## Pyrimidine ribonucleotide biosynthesis, UMP => UDP/UTP,CDP/CTP (module M00052, complete in this genome)
(1) UMP <=> UDP. ATP + UMP <=> ADP + UDP (R00158, EC 2.7.4.14). Catalysed by UMP-CMP kinase: cmpk1 (581681); UMP-CMP kinase 2, mitochondrial: 576049.
(2) UDP <=> UTP. ATP + UDP <=> ADP + UTP (R00156, EC 2.7.4.6). Catalysed by nucleoside-diphosphate kinase: 105438171, nme6, nme7, 594617; adenylate/nucleoside-diphosphate kinase: ak9.
(3) UTP => CTP. ATP + UTP + Ammonia <=> ADP + Orthophosphate + CTP (R00571, EC 6.3.4.2). Catalysed by CTP synthase: 575088. Alternatively: ATP + UTP + L-Glutamine + H2O <=> ADP + Orthophosphate + CTP + L-Glutamate (R00573, EC 6.3.4.2). Catalysed by CTP synthase: 575088.
(4) CTP <=> CDP. ATP + CDP <=> ADP + CTP (R00570, EC 2.7.4.6). Catalysed by nucleoside-diphosphate kinase: 105438171, nme6, nme7, 594617; adenylate/nucleoside-diphosphate kinase: ak9.

## Deoxyribonucleotide biosynthesis, ADP/GDP/CDP/UDP => dATP/dGTP/dCTP/dUTP (module M00053, complete in this genome)
(1) ADP => dADP. dADP + Thioredoxin disulfide + H2O <=> Thioredoxin + ADP (R02017, EC 1.17.4.1). Catalysed by ribonucleoside-diphosphate reductase subunit M1: rrm1; ribonucleoside-diphosphate reductase subunit M2: 577596, 594140.
(2) dADP => dATP. ATP + dADP <=> ADP + dATP (R01137, EC 2.7.4.6). Catalysed by nucleoside-diphosphate kinase: 105438171, nme6, nme7, 594617; adenylate/nucleoside-diphosphate kinase: ak9.
(3) New starting compound: GDP => dGDP. dGDP + Thioredoxin disulfide + H2O <=> GDP + Thioredoxin (R02019, EC 1.17.4.1). Catalysed by ribonucleoside-diphosphate reductase subunit M1: rrm1; ribonucleoside-diphosphate reductase subunit M2: 577596, 594140.
(4) dGDP => dGTP. ATP + dGDP <=> ADP + dGTP (R01857, EC 2.7.4.6). Catalysed by nucleoside-diphosphate kinase: 105438171, nme6, nme7, 594617; adenylate/nucleoside-diphosphate kinase: ak9.
(5) New starting compound: CDP => dCDP. dCDP + Thioredoxin disulfide + H2O <=> Thioredoxin + CDP (R02024, EC 1.17.4.1). Catalysed by ribonucleoside-diphosphate reductase subunit M1: rrm1; ribonucleoside-diphosphate reductase subunit M2: 577596, 594140.
(6) dCDP <=> dCTP. ATP + dCDP <=> ADP + dCTP (R02326, EC 2.7.4.6). Catalysed by nucleoside-diphosphate kinase: 105438171, nme6, nme7, 594617; adenylate/nucleoside-diphosphate kinase: ak9.
(7) New starting compound: UDP => dUDP. Reaction R02018 (rrm1, 577596, 594140), as in step 1 of module M00938.
(8) dUDP <=> dUTP. Reaction R02331 (105438171, nme6, nme7, 594617, ak9), as in step 2 of module M00938.

## De novo pyrimidine biosynthesis, glutamine (+ PRPP) => UMP (module M00051, partly present)
(1) L-Glutamine => Carbamoyl phosphate. 2 ATP + L-Glutamine + HCO3- + H2O <=> 2 ADP + Orthophosphate + L-Glutamate + Carbamoyl phosphate (R00575, EC 6.3.5.5). Catalysed by carbamoyl-phosphate synthase / aspartate carbamoyltransferase / dihydroorotase: cad (580997).
(2) Carbamoyl phosphate => N-Carbamoyl-L-aspartate. Carbamoyl phosphate + L-Aspartate <=> Orthophosphate + N-Carbamoyl-L-aspartate (R01397, EC 2.1.3.2). Catalysed by carbamoyl-phosphate synthase / aspartate carbamoyltransferase / dihydroorotase: cad.
(3) N-Carbamoyl-L-aspartate <=> (S)-Dihydroorotate. (S)-Dihydroorotate + H2O <=> N-Carbamoyl-L-aspartate (R01993, EC 3.5.2.3). Catalysed by carbamoyl-phosphate synthase / aspartate carbamoyltransferase / dihydroorotase: cad.
(4) (S)-Dihydroorotate <=> Orotate. (S)-Dihydroorotate + Quinone <=> Orotate + Hydroquinone (R01868, EC 1.3.5.2). Catalysed by dihydroorotate dehydrogenase: dhodh (589543).
(5) Orotate + 5-Phospho-alpha-D-ribose 1-diphosphate <=> Orotidine 5'-phosphate. Orotidine 5'-phosphate + Diphosphate <=> Orotate + 5-Phospho-alpha-D-ribose 1-diphosphate (R01870, EC 2.4.2.10). Catalysed by uridine monophosphate synthetase: 115918764, 580407.
(6) Orotidine 5'-phosphate => UMP. Orotidine 5'-phosphate <=> UMP + CO2 (R00965, EC 4.1.1.23). Catalysed by uridine monophosphate synthetase: 115918764, 580407.

## Further reactions
- UMP => Uridine. UMP + H2O <=> Uridine + Orthophosphate (R00963, EC 3.1.3.5). Catalysed by 5'-nucleotidase: 591937, nt5c2 (593129); 5'-nucleotidase: 105441125, 105442306, 590091, 753743.
- Uridine => UMP. ATP + Uridine <=> ADP + UMP (R00964, EC 2.7.1.48). Catalysed by uridine kinase: uckl1 (583574), 588945.
- Uracil <=> Pseudouridine 5'-phosphate. Uracil + D-Ribose 5-phosphate <=> Pseudouridine 5'-phosphate + H2O (R01055, EC 4.2.1.70). Catalysed by pseudouridylate synthase / pseudouridine kinase: 577497.
- Uridine => UMP. UTP + Uridine <=> UDP + UMP (R00967). Catalysed by uridine kinase: uckl1, 588945.
- Uridine => UMP. GTP + Uridine <=> GDP + UMP (R00968, EC 2.7.1.48). Catalysed by uridine kinase: uckl1, 588945.
- Uridine => UMP. ITP + Uridine <=> IDP + UMP (R00970). Catalysed by uridine kinase: uckl1, 588945.
- Uridine <=> Uracil. Uridine + Orthophosphate <=> Uracil + alpha-D-Ribose 1-phosphate (R01876, EC 2.4.2.3). Catalysed by uridine phosphorylase: 115917959, 583868.
- Uridine => UMP. dGTP + Uridine <=> dGDP + UMP (R01880). Catalysed by uridine kinase: uckl1, 588945.
- Uridine => UMP. dTTP + Uridine <=> dTDP + UMP (R02097). Catalysed by uridine kinase: uckl1, 588945.
- Uridine => UMP. dCTP + Uridine <=> dCDP + UMP (R02327). Catalysed by uridine kinase: uckl1, 588945.
- Uridine => UMP. dUTP + Uridine <=> dUDP + UMP (R02332). Catalysed by uridine kinase: uckl1, 588945.
- UDP => UMP. UDP + H2O <=> UMP + Orthophosphate (R00155, EC 3.6.1.6). Catalysed by ectonucleoside triphosphate diphosphohydrolase 5/6: 576801; soluble calcium-activated nucleotidase 1: cant1 (587808); ectonucleoside triphosphate diphosphohydrolase 4: 115918638, 580175.
- dUMP => dUDP. ATP + dUMP <=> ADP + dUDP (R02098, EC 2.7.4.9). Catalysed by dTMP kinase: dtymk.
- dUMP => Deoxyuridine. dUMP + H2O <=> Deoxyuridine + Orthophosphate (R02102, EC 3.1.3.5, 3.1.3.89). Catalysed by 5'-nucleotidase: 591937, nt5c2; 5'-deoxynucleotidase: hddc2 (100889292); 5'-nucleotidase: 105441125, 105442306, 590091, 753743.
- Deoxyuridine => dUMP. ATP + Deoxyuridine <=> ADP + dUMP (R02099, EC 2.7.1.21). Catalysed by thymidine kinase: tk1 (579588), tk2 (583951).
- Deoxyuridine <=> Uracil. Deoxyuridine + Orthophosphate <=> Uracil + 2-Deoxy-D-ribose 1-phosphate (R02484, EC 2.4.2.3, 2.4.2.4). Catalysed by uridine phosphorylase: 115917959, 583868; thymidine phosphorylase: tymp (592241).
- dTMP => Thymidine. dTMP + H2O <=> Thymidine + Orthophosphate (R01569, EC 3.1.3.5, 3.1.3.89). Catalysed by 5'-nucleotidase: 591937, nt5c2; 5'-deoxynucleotidase: hddc2; 5'-nucleotidase: 105441125, 105442306, 590091, 753743.
- Thymidine => dTMP. ATP + Thymidine <=> ADP + dTMP (R01567, EC 2.7.1.21). Catalysed by thymidine kinase: tk1, tk2.
- Thymidine <=> Thymine + 2-Deoxy-D-ribose 1-phosphate. Thymidine + Orthophosphate <=> Thymine + 2-Deoxy-D-ribose 1-phosphate (R01570, EC 2.4.2.4). Catalysed by thymidine phosphorylase: tymp.
- dTTP => dTMP. dTTP + H2O <=> dTMP + Diphosphate (R11323, EC 3.6.1.9). Catalysed by ectonucleotide pyrophosphatase/phosphodiesterase family member 1/3: 579858, 591232.
- UTP => UMP. UTP + H2O <=> UMP + Diphosphate (R00662, EC 3.6.1.9). Catalysed by ectonucleotide pyrophosphatase/phosphodiesterase family member 1/3: 579858, 591232.
- CTP => CMP. CTP + H2O <=> CMP + Diphosphate (R00515, EC 3.6.1.9). Catalysed by ectonucleotide pyrophosphatase/phosphodiesterase family member 1/3: 579858, 591232.
- Cytidine => CMP. ATP + Cytidine <=> ADP + CMP (R00513, EC 2.7.1.48). Catalysed by uridine kinase: uckl1, 588945.
- CMP => Cytidine. CMP + H2O <=> Cytidine + Orthophosphate (R00511, EC 3.1.3.5, 3.1.3.91). Catalysed by 5'-nucleotidase: 591937, nt5c2; 5'-nucleotidase: 105441125, 105442306, 590091, 753743; 7-methylguanosine nucleotidase: 576495.
- Cytidine => CMP. UTP + Cytidine <=> UDP + CMP (R00516). Catalysed by uridine kinase: uckl1, 588945.
- CMP <=> CDP. ATP + CMP <=> ADP + CDP (R00512, EC 2.7.4.14). Catalysed by UMP-CMP kinase: cmpk1; UMP-CMP kinase 2, mitochondrial: 576049.
- dCTP => dCMP. dCTP + H2O <=> dCMP + Diphosphate (R01668, EC 3.6.1.12). Catalysed by dCTP diphosphatase: dctpp1 (574993).
- dCMP => dUMP. dCMP + H2O <=> dUMP + Ammonia (R01663, EC 3.5.4.12). Catalysed by dCMP deaminase: 115922182, 575919, 580835.
- dCMP => Deoxycytidine. dCMP + H2O <=> Deoxycytidine + Orthophosphate (R01664, EC 3.1.3.5, 3.1.3.89). Catalysed by 5'-nucleotidase: 591937, nt5c2; 5'-deoxynucleotidase: hddc2; 5'-nucleotidase: 105441125, 105442306, 590091, 753743.
- dCMP <=> dCDP. ATP + dCMP <=> ADP + dCDP (R01665, EC 2.7.4.14). Catalysed by UMP-CMP kinase: cmpk1; UMP-CMP kinase 2, mitochondrial: 576049.
- 2'-Deoxy-5-hydroxymethylcytidine-5'-diphosphate => 2'-Deoxy-5-hydroxymethylcytidine-5'-triphosphate. 2'-Deoxy-5-hydroxymethylcytidine-5'-diphosphate + ATP <=> 2'-Deoxy-5-hydroxymethylcytidine-5'-triphosphate + ADP (R00139, EC 2.7.4.6). Catalysed by nucleoside-diphosphate kinase: 105438171, nme6, nme7, 594617.
- Deoxycytidine => Deoxyuridine. Deoxycytidine + H2O <=> Deoxyuridine + Ammonia (R02485, EC 3.5.4.5). Catalysed by cytidine deaminase: cda (580762).
- Cytidine => CMP. GTP + Cytidine <=> GDP + CMP (R00517, EC 2.7.1.48). Catalysed by uridine kinase: uckl1, 588945.
- Cytidine => CMP. dATP + Cytidine <=> dADP + CMP (R01548). Catalysed by uridine kinase: uckl1, 588945.
- Cytidine => Uridine. Cytidine + H2O <=> Uridine + Ammonia (R01878, EC 3.5.4.5). Catalysed by cytidine deaminase: cda.
- Cytidine => CMP. dGTP + Cytidine <=> dGDP + CMP (R02091). Catalysed by uridine kinase: uckl1, 588945.
- Cytidine => CMP. dCTP + Cytidine <=> dCDP + CMP (R02371). Catalysed by uridine kinase: uckl1, 588945.
- Cytidine => CMP. dUTP + Cytidine <=> dUDP + CMP (R02372). Catalysed by uridine kinase: uckl1, 588945.
- P1,P4-Bis(5'-uridyl) tetraphosphate => UTP. P1,P4-Bis(5'-uridyl) tetraphosphate + H2O <=> UTP + UMP (R00969, EC 3.6.1.17). Catalysed by bis(5'-nucleosidyl)-tetraphosphatase: 756144, 756973.
- Pseudouridine => Pseudouridine 5'-phosphate. ATP + Pseudouridine <=> ADP + Pseudouridine 5'-phosphate (R03315, EC 2.7.1.83). Catalysed by pseudouridylate synthase / pseudouridine kinase: 577497.

## Compounds on the reference map, across all species
UDP; DNA; RNA; CMP; CTP; L-Glutamine; UTP; Urea; beta-Alanine; UMP; Uracil; CDP; 5-Phospho-alpha-D-ribose 1-diphosphate; Carbamoyl phosphate; Thymine; Thymidine; 3-Oxopropanoate; dCMP; Orotate; Uridine; (S)-Dihydroorotate; dTDP; dTMP; dUMP; Cytosine; Malonate; 5,6-Dihydrouracil; N-Carbamoyl-L-aspartate; dCTP; dTTP; dUTP; Cytidine; Deoxyuridine; 2-Deoxy-D-ribose 1-phosphate; dCDP; Barbiturate; Deoxycytidine; 3',5'-Cyclic CMP; 3-Hydroxypropanoate; Orotidine 5'-phosphate; Pseudouridine 5'-phosphate; (R)-3-Amino-2-methylpropanoate; dUDP; 3'-UMP; Carbamate; Pseudouridine; Methylmalonate; 2',3'-Cyclic CMP; 2',3'-Cyclic UMP; 5-Methylcytosine; 3-Ureidopropionate; 5-Hydroxymethyldeoxycytidylate; 5-Methylbarbiturate; 3'-CMP; P1,P4-Bis(5'-uridyl) tetraphosphate; 2'-Deoxy-5-hydroxymethylcytidine-5'-diphosphate; 2'-Deoxy-5-hydroxymethylcytidine-5'-triphosphate; 3-Oxo-3-ureidopropanoate; (Z)-3-Ureidoacrylate peracid; (Z)-3-Peroxyaminoacrylate; Aminoacrylate; Ureidoacrylate; 3-Oxo-3-ureidoisobutyrate; (R)-5,6-Dihydrothymine; (R)-3-Ureidoisobutyrate; 3',5'-Cyclic UMP

## Modules complete in this genome
- Pyrimidine degradation, uracil => beta-alanine, thymine => 3-aminoisobutanoate (M00046)
- Pyrimidine ribonucleotide biosynthesis, UMP => UDP/UTP,CDP/CTP (M00052)
- Deoxyribonucleotide biosynthesis, ADP/GDP/CDP/UDP => dATP/dGTP/dCTP/dUTP (M00053)
- Pyrimidine deoxyribonucleotide biosynthesis, UDP => dTTP (M00938)

## Related pathways
- Pentose phosphate pathway; Arginine biosynthesis; Alanine, aspartate and glutamate metabolism; Valine, leucine and isoleucine degradation; beta-Alanine metabolism
